phytol degradation in Pleurocladia lacustris
Subsystem of phaeogem Pleurocladia lacustris, a genome-scale metabolic model of Pleurocladia lacustris. It holds 4 reactions and 33 genes.

reaction | equation | compartment | EC | gene rule | PMID
RXN66-478: phytol dehydrogenase | phytol + NAD+ → phytenal + NADH + H+ | cytosol | - | (P_lacustris_contig121_1583_1) or (P_lacustris_contig622_12763_1) or (P_lacustris_contig1411_2880_1 and P_lacustris_contig1411_2879_1) or (P_lacustris_contig2_5698_1) or (P_lacustris_contig35_9281_1) or (P_lacustris_contig1411_2880_1 and P_lacustris_contig1411_2879_1 and P_lacustris_contig622_12763_1) or (P_lacustris_contig233_6975_1) or (P_lacustris_contig215_6314_1) or (P_lacustris_contig776_14360_1) or (P_lacustris_contig421_10302_1) | -
RXN66-479 | phytenal + NAD+ + H2O → phytenate + NADH + 2 H+ | cytosol | - | (P_lacustris_contig138_2667_1) or (P_lacustris_contig1344_2431_1 and P_lacustris_contig1344_2430_1) or (P_lacustris_contig417_10238_1) or (P_lacustris_contig468_10906_1) or (P_lacustris_contig1344_2430_1) or (P_lacustris_contig1344_2431_1) or (P_lacustris_contig417_10238_1 and P_lacustris_contig138_2667_1) or (P_lacustris_contig2316_6930_1) or (P_lacustris_contig1139_1097_1) or (P_lacustris_contig142_2935_1) or (P_lacustris_contig120_1527_1) | -
RXN66-480: phytenoyl-CoA synthetase | phytenate + ATP + CoA → phytenoyl-CoA + AMP + diphosphate | cytosol | - | (P_lacustris_contig1037_384_1) or (P_lacustris_contig1268_1938_1) or (P_lacustris_contig133_2345_1) or (P_lacustris_contig731_13944_1) or (P_lacustris_contig146_3150_1) or (P_lacustris_contig1156_1197_1) or (P_lacustris_contig153_3540_1) or (P_lacustris_contig665_13248_1) or (P_lacustris_contig1220_1655_1) or (P_lacustris_contig1220_1656_1) | -
RXN66-482 | phytenoyl-CoA + NADPH + H+ → phytanoyl-CoA + NADP+ | cytosol | - | (P_lacustris_contig1792_4821_1) or (P_lacustris_contig1397_2759_1) or (P_lacustris_contig411_10170_1) or (P_lacustris_contig1068_601_1) | -